A KEGG organism pathway
Organism: Ursus arctos (brown bear) (Eukaryotes > Animals > Mammals > Carnivora)
Derived from the reference map by orthology, which does not show that the pathway is active here.

Interactions and regulation (reference wiring, genes placed by orthology)
* 113243684 [MHC2] group (113243684 [MHC2], 113243685 [MHC2], 113243774 [MHC2], 113243775 [MHC2], 113243776 [MHC2], 113243777 [MHC2], 113243778 [MHC2], 113243779 [MHC2], 113243784 [MHC2], 113243786 [MHC2], 113243788 [MHC2]) activates 113265359 [TRBV].
* CD40LG activates CD40.
* 113267145 [IGH] binds FCER1A group (FCER1A, MS4A2, FCER1G, 113249061 [MS4A2], 113249063 [MS4A2], 130544634 [MS4A2], 130544635 [MS4A2]).

Genes
* TNF (113243711): tumor necrosis factor [K03156]
* CD40 (113258674): tumor necrosis factor receptor superfamily member 5 isoform X2 [K03160]
* CD40LG (113241871): CD40 ligand [K03161]
* 113261704: interleukin 3 [K04736]
* IL5 (113261714): interleukin-5 [K05428]
* IL4 (113261716): interleukin-4 [K05430]
* IL9 (113261494): interleukin-9 [K05432]
* IL13 (113261717): interleukin-13 [K05435]
* IL10 (113242596): interleukin-10 [K05443]
* 113243684: LOW QUALITY PROTEIN: HLA class II histocompatibility antigen, DP alpha 1 chain [K06752]
* 113243685: MHC class II antigen [K06752]
* 113243774: HLA class II histocompatibility antigen, DR alpha chain [K06752]
* 113243775: DLA class II histocompatibility antigen, DR-1 beta chain isoform X2 [K06752]
* 113243776: SLA class II histocompatibility antigen, DQ haplotype D alpha chain [K06752]
* 113243777: HLA class II histocompatibility antigen, DQ beta 1 chain isoform X3 [K06752]
* 113243778: DLA class II histocompatibility antigen, DR-1 beta chain-like [K06752]
* 113243779: HLA class II histocompatibility antigen, DO beta chain isoform X1 [K06752]
* 113243784: HLA class II histocompatibility antigen, DM beta chain isoform X1 [K06752]
* 113243786: HLA class II histocompatibility antigen, DM alpha chain isoform X1 [K06752]
* 113243788: HLA class II histocompatibility antigen, DO alpha chain [K06752]
* 113267145: uncharacterized protein LOC113267145 [K06856]
* FCER1G (113246719): high affinity immunoglobulin epsilon receptor subunit gamma [K07983]
* FCER1A (113246733): high affinity immunoglobulin epsilon receptor subunit alpha [K08089]
* 113249061: membrane-spanning 4-domains subfamily A member 3-like [K08090]
* 113249063: membrane-spanning 4-domains subfamily A member 3-like [K08090]
* MS4A2 (113249070): high affinity immunoglobulin epsilon receptor subunit beta [K08090]
* 130544634: membrane-spanning 4-domains subfamily A member 4D-like [K08090]
* 130544635: high affinity immunoglobulin epsilon receptor subunit beta-like [K08090]
* 113265359: uncharacterized protein LOC113265359 [K10785]
* PRG2 (113246560): bone marrow proteoglycan [K10786]
* EPX (113269172): eosinophil peroxidase [K10788; EC 1.11.1.7]

This pathway is Asthma - Ursus arctos (brown bear).
KEGG pathway uah05310
Class: Human Diseases > Immune disease
